superpathway of heme b biosynthesis from glutamate

Organism: Rhodobacter sphaeroides 2.4.1
Source: GCF_000012905Cyc 28.1 (computationally predicted pathway/genome database)

Identifier: PWY-5918
Pathway class: Heme b Biosynthesis
Sub-pathways: heme b biosynthesis I (aerobic); tetrapyrrole biosynthesis I (from glutamate)
Linked pathways: L-glutamate -> L-glutamate Biosynthesis
Evidence: computational

Reaction steps:
[tetrapyrrole biosynthesis I (from glutamate)]
1. a tRNAglu + L-glutamate + ATP => an L-glutamyl-[tRNAGlu] + diphosphate + AMP (EC 6.1.1.17; GLURS-RXN)
   enzyme: glutamyl-tRNA synthetase, encoded by gltX (RSP_1995), gltX1 (RSP_0797)
2. an L-glutamyl-[tRNAGlu] + NADPH + H+ => (S)-4-amino-5-oxopentanoate + NADP+ + a tRNAglu (EC 1.2.1.70; GLUTRNAREDUCT-RXN)
   no enzyme is linked to this step in the database
3. (S)-4-amino-5-oxopentanoate => 5-aminolevulinate (EC 5.4.3.8; GSAAMINOTRANS-RXN)
   enzyme: glutamate-1-semialdehyde 2,1-aminomutase, encoded by RSP_1569
4. 2 5-aminolevulinate => H+ + 2 H2O + porphobilinogen (EC 4.2.1.24; PORPHOBILSYNTH-RXN)
   enzyme: delta-aminolevulinic acid dehydratase, encoded by hemB (RSP_2848)
5. H2O + 4 porphobilinogen => 4 ammonium + preuroporphyrinogen (EC 2.5.1.61; OHMETHYLBILANESYN-RXN)
   enzyme: hydroxymethylbilane synthase, encoded by hemC (RSP_0679)
6. preuroporphyrinogen => uroporphyrinogen-III + H2O (EC 4.2.1.75; UROGENIIISYN-RXN)
   enzyme: uroporphyrinogen-III synthase, encoded by RSP_6208
[heme b biosynthesis I (aerobic)]
7. uroporphyrinogen-III + 4 H+ => coproporphyrinogen III + 4 CO2 (EC 4.1.1.37; UROGENDECARBOX-RXN)
   enzyme: uroporphyrinogen decarboxylase, encoded by hemE (RSP_0680)
8. coproporphyrinogen III + dioxygen + 2 H+ => protoporphyrinogen IX + 2 CO2 + 2 H2O (EC 1.3.3.3; RXN0-1461)
   enzyme: coproporphyrinogen oxidase, encoded by hemF (RSP_0682)
9. protoporphyrinogen IX + 3 dioxygen => protoporphyrin IX + 3 hydrogen peroxide (EC 1.3.3.4; PROTOPORGENOXI-RXN)
   no enzyme is linked to this step in the database
10. protoporphyrin IX + Fe2+ => protoheme + 2 H+ (EC 4.99.1.1; PROTOHEMEFERROCHELAT-RXN)
   enzyme: ferrochelatase, encoded by HemH (RSP_1197)

Genes (11): gltX, gltX1, RSP_1569, hemB, hemC, RSP_6208, hemE, hemF, HemH, RSP_4312, RSP_4345
